Pathway: Cysteine and methionine metabolism - Candidatus Nitrosocosmicus franklandianus
KEGG pathway nfn00270
Organism: Candidatus Nitrosocosmicus franklandianus (Prokaryotes > Archaea > Nitrososphaerota > Nitrosocosmicus)
The steps and any description are KEGG's general ones. This genome's genes are matched to them by orthology.
Class: Metabolism > Amino acid metabolism

Cysteine and methionine are sulfur-containing amino acids. Cysteine is synthesized from serine through different pathways in different organism groups. In bacteria and plants, cysteine is converted from serine (via acetylserine) by transfer of hydrogen sulfide. In animals, methionine-derived homocysteine is used as sulfur source and its condensation product with serine (cystathionine) is converted to cysteine. Cysteine is metabolized to pyruvate in multiple routes. Methionine is an essential amino acid, which animals cannot synthesize. In bacteria and plants, methionine is synthesized from aspartate. S-Adenosylmethionine (SAM), synthesized from methionine and ATP, is a methyl group donor in many important transfer reactions including DNA methylation for regulation of gene expression. SAM may also be used to regenerate methionine in the methionine salvage pathway.

## Methionine biosynthesis, aspartate => homoserine => methionine (module M00017, partly present)
Step 1: L-Aspartate => 4-Phospho-L-aspartate. ATP + L-Aspartate <=> ADP + 4-Phospho-L-aspartate (R00480, EC 2.7.2.4). Catalysed by aspartate kinase: NFRAN_0773, NFRAN_0885.
Step 2: 4-Phospho-L-aspartate => L-Aspartate 4-semialdehyde. L-Aspartate 4-semialdehyde + Orthophosphate + NADP+ <=> 4-Phospho-L-aspartate + NADPH + H+ (R02291, EC 1.2.1.11). Catalysed by aspartate-semialdehyde dehydrogenase: asd (NFRAN_1011).
Step 3: L-Aspartate 4-semialdehyde <=> L-Homoserine. L-Homoserine + NAD+ <=> L-Aspartate 4-semialdehyde + NADH + H+ (R01773, EC 1.1.1.3). Catalysed by homoserine dehydrogenase: hom (NFRAN_3110). Alternatively: L-Homoserine + NADP+ <=> L-Aspartate 4-semialdehyde + NADPH + H+ (R01775, EC 1.1.1.3). Catalysed by homoserine dehydrogenase: hom.
Step 4: L-Homoserine <=> O-Succinyl-L-homoserine. Reaction R01777. No gene is listed for this step.
Step 5: O-Succinyl-L-homoserine => L-Cystathionine. Reaction R03260. No gene is listed for this step.
Step 6: From the product of step 3: L-Homoserine => O-Phospho-L-homoserine. ATP + L-Homoserine <=> ADP + O-Phospho-L-homoserine (R01771, EC 2.7.1.39). Catalysed by homoserine kinase: thrB (NFRAN_1868).
Step 7: O-Phospho-L-homoserine => L-Cystathionine. Reaction R13363. No gene is listed for this step.
Step 8: L-Cystathionine => L-Homocysteine. Reaction R01286. No gene is listed for this step.
Step 9: L-Homocysteine => L-Methionine. 5-Methyltetrahydrofolate + L-Homocysteine <=> Tetrahydrofolate + L-Methionine (R00946, EC 2.1.1.13). Catalysed by 5-methyltetrahydrofolate--homocysteine methyltransferase: metH (NFRAN_0029), metH (NFRAN_0030).

## Methionine degradation (module M00035, partly present)
Step 1: L-Methionine => S-Adenosyl-L-methionine. Orthophosphate + Diphosphate + S-Adenosyl-L-methionine <=> ATP + L-Methionine + H2O (R00177, EC 2.5.1.6). Catalysed by S-adenosylmethionine synthetase: metK (NFRAN_2701).
Step 2: S-Adenosyl-L-methionine => S-Adenosyl-L-homocysteine. Reaction R04858. No gene is listed for this step.
Step 3: S-Adenosyl-L-homocysteine => L-Homocysteine. S-Adenosyl-L-homocysteine + H2O <=> Adenosine + L-Homocysteine (R00192, EC 3.13.2.1). Catalysed by adenosylhomocysteinase: ahcY (NFRAN_0431), ahcY (NFRAN_3001).
Step 4: L-Serine + L-Homocysteine => L-Cystathionine. Reaction R01290. No gene is listed for this step.

## Further reactions
- 5'-Methylthioadenosine => S-Methyl-5-thio-D-ribose 1-phosphate. 5'-Methylthioadenosine + Orthophosphate <=> Adenine + S-Methyl-5-thio-D-ribose 1-phosphate (R01402, EC 2.4.2.28). Catalysed by 5'-methylthioadenosine phosphorylase: mtnP (NFRAN_0728).
- S-Methyl-5-thio-D-ribose 1-phosphate <=> S-Methyl-5-thio-D-ribulose 1-phosphate (R04420, EC 5.3.1.23). Catalysed by methylthioribose-1-phosphate isomerase: NFRAN_2766.
- 2-Oxobutanoate <=> (S)-2-Aminobutanoate. (S)-2-Aminobutanoate + 2-Oxoglutarate <=> 2-Oxobutanoate + L-Glutamate (R10991, EC 2.6.1.42). Catalysed by branched-chain amino acid aminotransferase: ilvE (NFRAN_0772), ilvE (NFRAN_1912).
- 3-Sulfino-L-alanine => 3-Sulfinylpyruvate. 3-Sulfino-L-alanine + 2-Oxoglutarate <=> 3-Sulfinylpyruvate + L-Glutamate (R02619, EC 2.6.1.1). Catalysed by aspartate aminotransferase: aspC (NFRAN_0118).
- Mercaptopyruvate => Pyruvate. Mercaptopyruvate + Thioredoxin <=> Hydrogen sulfide + Pyruvate + Thioredoxin disulfide (R03105, EC 2.8.1.2). Catalysed by thiosulfate/3-mercaptopyruvate sulfurtransferase: ttuD (NFRAN_0516), sseA (NFRAN_1436), ttuD (NFRAN_3055), ttuD (NFRAN_0657).
- L-Cysteine <=> Mercaptopyruvate. L-Cysteine + 2-Oxoglutarate <=> Mercaptopyruvate + Glutamate (R00896, EC 2.6.1.1). Catalysed by aspartate aminotransferase: aspC.
- L-Cysteate <=> 3-Sulfopyruvate. L-Cysteate + 2-Oxoglutarate <=> 3-Sulfopyruvate + L-Glutamate (R02433, EC 2.6.1.1). Catalysed by aspartate aminotransferase: aspC.
- 3-Phosphonooxypyruvate <=> 3-Phospho-D-glycerate. 3-Phospho-D-glycerate + NAD+ <=> 3-Phosphonooxypyruvate + NADH + H+ (R01513, EC 1.1.1.95). Catalysed by D-3-phosphoglycerate dehydrogenase / 2-oxoglutarate reductase: NFRAN_2240, slcC (NFRAN_0809).
- O-Acetyl-L-serine => S-Sulfo-L-cysteine. O-Acetyl-L-serine + Thiosulfate <=> S-Sulfo-L-cysteine + Acetate (R03132, EC 2.5.1.144). Catalysed by S-sulfo-L-cysteine synthase (O-acetyl-L-serine-dependent): cysM (NFRAN_3108).
- (2R)-3-Sulfolactate <=> 3-Sulfopyruvate. (2R)-3-Sulfolactate + NAD+ <=> 3-Sulfopyruvate + NADH + H+ (R07136, EC 1.1.1.37). Catalysed by malate dehydrogenase: mdh (NFRAN_2752).
